UDP-alpha-D-xylose biosynthesis in Fimbriimonas ginsengisoli Gsoil 348

Class: Nucleotide-sugar biosynthesis. Proteins placed by automatic annotation (unreviewed entries).

Other members. Genes: OP10G_0958 (A0A068NLG7)
